Base excision repair - Entomospira entomophila
KEGG pathway eet03410
Organism: Entomospira entomophila (Prokaryotes > Bacteria > Spirochaetota > Entomospira)
The steps and any description are KEGG's general ones. This genome's genes are matched to them by orthology.
Only part of this genome's gene assignments is listed here.
Class: Genetic Information Processing > Replication and repair

[Genes]
nfo (PVA45_07975): deoxyribonuclease IV [K01151; EC 3.1.21.2]
polA (PVA45_06335): DNA polymerase I [K02335; EC 2.7.7.7]
mutM (PVA45_04515): formamidopyrimidine-DNA glycosylase [K10563; EC 3.2.2.23, 4.2.99.18]
